L-tryptophan degradation via kynurenine pathway in Embleya scabrispora

Class: Amino-acid degradation. Proteins placed by automatic annotation (unreviewed entries).

Sub-pathway: L-kynurenine from L-tryptophan
Step 1 of 2: tryptophan 2,3-dioxygenase (EC 1.13.11.11). Genes: kynA (B4N89_44675, A0A1T3NL79), kynA (B4N89_00300, A0A1T3NRP9), kynA (B4N89_15945, A0A1T3NZS9)
  L-tryptophan + O2 = N-formyl-L-kynurenine [RHEA:24536]
